MapMan bin: Protein homeostasis > ubiquitin-proteasome system > ubiquitin-fold protein conjugation > Cullin-based ubiquitylation complexes > CUL3-BTB E3 ubiquitin ligase complexes > BTB/POZ substrate adaptor activities > substrate adaptor (NCL/NCH)
Species: Glycine max
Database: MapMan bin assignment (PLAZA 5.0)
Identifier: 19.2.2.8.2.2.9
Parent bin: Protein homeostasis > ubiquitin-proteasome system > ubiquitin-fold protein conjugation > Cullin-based ubiquitylation complexes > CUL3-BTB E3 ubiquitin ligase complexes > BTB/POZ substrate adaptor activities

Genes assigned to this bin (4):
LOC100814596, LOC100800247, LOC100811047, LOC100819154
